Fatty acid beta-oxidation in Methyloceanibacter caenitepidi

Class: Lipid metabolism. Proteins placed by automatic annotation (unreviewed entries).

Member: long-chain-acyl-CoA dehydrogenase (EC 1.3.8.8); medium-chain acyl-CoA dehydrogenase (EC 1.3.8.7). Genes: GL4_1717 (A0A0A8K2Y9)
  a long-chain 2,3-saturated fatty acyl-CoA + oxidized [electron-transfer flavoprotein] + H(+) = a long-chain (2E)-enoyl-CoA + reduced [electron-transfer flavoprotein] [RHEA:17721]
  a medium-chain 2,3-saturated fatty acyl-CoA + oxidized [electron-transfer flavoprotein] + H(+) = a medium-chain (2E)-enoyl-CoA + reduced [electron-transfer flavoprotein] [RHEA:14477]
Member: 3-hydroxyacyl-CoA dehydrogenase (EC 1.1.1.35). Genes: GL4_1718 (A0A0A8K3Q6)
  a (3S)-3-hydroxyacyl-CoA + NAD(+) = a 3-oxoacyl-CoA + NADH + H(+) [RHEA:22432]
